Organism: Chenopodium quinoa
Source: MapMan bin assignment (PLAZA 5.0)

Genes assigned to this bin (2):
- AUR62028902
- LOC110711278 (sphingosine-1-phosphate lyase-like)

MapMan bin: Lipid metabolism > lipid degradation > sphingolipid degradation > sphingosine-1-phosphate lyase
Identifier: 5.7.5.4
Parent bin: Lipid metabolism > lipid degradation > sphingolipid degradation
